# Tgif1
Organism: Rattus norvegicus (translated from human by orthology)
Identifier: A0A8I5ZTL5

Regulation collected from pathway and interaction resources:
1. Itch activates Tgif1 [SIGNOR; PMID 20064471]
2. Mapk1 acts on Tgif1 [CancerCellMap, HPRD, PhosphoPoint; PMID 11226163]
3. Mapk3 (Mitogen-activated protein kinase 3) acts on Tgif1 [CancerCellMap, HPRD, PhosphoPoint; PMID 11226163]
4. Signalling regulators without a cited paper, each activates Tgif1: Hat1, Kat7 [Cui2007, Wang]; Hgf [Wang]
5. Signalling regulators without a cited paper, each acts on Tgif1: Trim24 [PhosphoPoint]
6. A0A0G2JSI8 regulates transcription of Tgif1 [HTRIdb; PMID 20610535]
7. Ctnnb1 induces transcription of Tgif1 [IntAct; PMID 25873176]
8. Foxp3 regulates transcription of Tgif1 [HTRIdb; PMID 20554955]
9. Hdac4 (Histone deacetylase 4) induces transcription of Tgif1 [TRRUST; PMID 17610967]
10. Tcf7l2 induces transcription of Tgif1 [IntAct, ReMap, DoRothEA confidence B; PMID 25873176]
11. Transcription factors without a cited paper, each regulates transcription of Tgif1: Fos [HOCOMOCO, KEGG, PAZAR, DoRothEA confidence C]
12. Binding partners, no direction known: A0A0G2JSI8 [CancerCellMap, Cui2007, HPRD, Wang; PMID 11682623]; A6HGE1 [HPRD, SPIKE; PMID 16169070]; A6HSC2 [NetPath, SPIKE; PMID 10199400]; A6J8I8 [HPRD, NetPath; PMID 18511908]; Ctbp1 [HINT, HPRD, LMPID, Lit-BM-17, SPIKE, Wang; PMID 10995736, 25910212, 16713569]; Dvl1 [Cui2007, Wang]; Eef1a1 [HPRD, SPIKE; PMID 16169070]; Eef1a1l1 [HPRD, SPIKE; PMID 16169070]; Eef1a1l2 [HPRD, SPIKE; PMID 16169070]; Hdac1 [CancerCellMap, HPRD, NetPath, Wang; PMID 11226163, 18511908, 10199400, 11682623]; Jun [CancerCellMap, HPRD, NetPath, Wang; PMID 11371641]; Lgals8 [IntAct, Lit-BM-17, SPIKE; PMID 18511908]; Lrif1 [HPRD, SPIKE; PMID 16169070]; Ncoa2 [Cui2007, Wang]; Nfatc1 [KEGG]; Nfkb1 [KEGG]; Pbx1 [KEGG]; Sin3a [CancerCellMap, Cui2007, HINT, HPRD, Lit-BM-17, NetPath, Wang; PMID 11416139, 11682623]; Tgif1 [HINT, NetPath; PMID 30060237, 10199400, 11226163, 11371641, 11682623, 18511908]